XMP biosynthesis via salvage pathway in Candidatus Pantoea floridensis

Class: Purine metabolism. Proteins placed by automatic annotation (unreviewed entries).

Sub-pathway: XMP from xanthine
Step 1 of 1: xanthine phosphoribosyltransferase (EC 2.4.2.22); hypoxanthine phosphoribosyltransferase (EC 2.4.2.8). Genes: gpt (SAMN06273570_0947, A0A286BR71)
  XMP + diphosphate = xanthine + 5-phospho-alpha-D-ribose 1-diphosphate [RHEA:10800]
  IMP + diphosphate = hypoxanthine + 5-phospho-alpha-D-ribose 1-diphosphate [RHEA:17973]
  GMP + diphosphate = guanine + 5-phospho-alpha-D-ribose 1-diphosphate [RHEA:25424]
